# Non-homologous end-joining - Citrus x clementina (clementine)
KEGG pathway cic03450
Organism: Citrus x clementina (clementine) (Eukaryotes > Plants > Eudicots > Rue family)
The steps and any description are KEGG's general ones. This genome's genes are matched to them by orthology.
Class: Genetic Information Processing > Replication and repair

[Genes]
  CICLE_v10019318mg: hypothetical protein [K10884]
  CICLE_v10019016mg: hypothetical protein [K10885]
  CICLE_v10031184mg: hypothetical protein [K03512; EC 2.7.7.7, 4.2.99.-]
  CICLE_v10007283mg: hypothetical protein [K10777; EC 6.5.1.1]
  CICLE_v10005690mg: hypothetical protein [K10886]
  CICLE_v10005689mg: hypothetical protein [K10886]
  CICLE_v10007171mg: hypothetical protein [K10886]
  CICLE_v10004166mg: hypothetical protein [K10866; EC 3.6.-.-]
  CICLE_v10007579mg: hypothetical protein [K10865]
  CICLE_v10028527mg: hypothetical protein [K04799; EC 3.1.-.-]
